Carbohydrate-active enzymes of one genome, by CAZy family (locus or protein name [GenBank protein]).
Glycoside Hydrolases (GH) in 32 proteins; GlycosylTransferases (GT) in 50 proteins; Polysaccharide Lyases (PL) in 4 proteins; Carbohydrate Esterases (CE) in 3 proteins; Carbohydrate-Binding Modules (CBM) in 8 proteins

GH3 (2): ACQCLI_16120 (NagZ) [XSZ61499.1]; ACQCLI_05765 (BglX) [XSZ66910.1]
GH13 (3): ACQCLI_11200 (fragment) [XSZ66194.1]; ACQCLI_11195 (TreS) [XSZ66193.1]; ACQCLI_11150 (TreY) [XSZ66184.1]
GH15 (1): ACQCLI_10560 [XSZ66075.1]
GH17 (1): ACQCLI_18470 [XSZ61945.1]
GH17+GT2 (1): ACQCLI_04625 [XSZ64960.1]
GH19 (3): ACQCLI_12840 [XSZ66501.1]; ACQCLI_18050 [XSZ61861.1]; ACQCLI_29840 [XSZ64073.1]
GH23 (5): ACQCLI_11030 [XSZ66163.1]; ACQCLI_15685 [XSZ61418.1]; ACQCLI_16200 [XSZ61515.1]; ACQCLI_28210 [XSZ63767.1]; ACQCLI_19690 (MltF) [XSZ62167.1]
GH23+CBM50+CBM50+CBM50 (1): ACQCLI_07465 [XSZ65486.1]
GH39 (1): ACQCLI_25340 [XSZ63223.1]
GH50 (1): ACQCLI_04040 [XSZ64846.1]
GH73 (1): ACQCLI_17225 (FlgJ) [XSZ61706.1]
GH77 (1): ACQCLI_11145 (MalQ) [XSZ66183.1]
GH102 (1): ACQCLI_13450 (MltA) [XSZ66616.1]
GH103 (4): ACQCLI_00620 (MltB) [XSZ64206.1]; ACQCLI_02485 (MltB) [XSZ64548.1]; ACQCLI_06030 [XSZ65224.1]; ACQCLI_00675 [XSZ64215.1]
GH186 (1): ACQCLI_24390 [XSZ63046.1]
GHnc (2): ACQCLI_32345 (fragment) [XSZ67261.1]; ACQCLI_28315 [XSZ63786.1]
GT1 (2): ACQCLI_13955 [XSZ66713.1]; ACQCLI_13925 [XSZ66707.1]
GT2 (12): ACQCLI_02010 (ArnC) [XSZ64461.1]; ACQCLI_24385 (MdoH) [XSZ63045.1]; ACQCLI_27320 [XSZ67053.1]; ACQCLI_17205 [XSZ61702.1]; ACQCLI_20465 (Alg8) [XSZ62318.1]; ACQCLI_24805 [XSZ63122.1]; ACQCLI_24820 [XSZ63125.1]; ACQCLI_24050 [XSZ62979.1]; ACQCLI_23860 [XSZ62942.1]; ACQCLI_24755 [XSZ63112.1]; ACQCLI_25370 [XSZ63229.1]; ACQCLI_25350 [XSZ63225.1]
GT4 (14): ACQCLI_23920 [XSZ62954.1]; ACQCLI_17940 [XSZ61839.1]; ACQCLI_04580 [XSZ64951.1]; ACQCLI_23890 [XSZ62948.1]; ACQCLI_04540 [XSZ64943.1]; ACQCLI_27380 [XSZ67054.1]; ACQCLI_27385 [XSZ63608.1]; ACQCLI_27330 [XSZ63598.1]; ACQCLI_25335 [XSZ63222.1]; ACQCLI_27390 [XSZ63609.1]; ACQCLI_25345 [XSZ63224.1]; ACQCLI_27335 [XSZ63599.1]; ACQCLI_20800 [XSZ62379.1]; ACQCLI_24810 [XSZ63123.1]
GT5 (1): ACQCLI_11135 (GlgA) [XSZ66181.1]
GT9 (2): ACQCLI_23925 (WaaC) [XSZ62955.1]; ACQCLI_23930 (WaaF) [XSZ62956.1]
GT19 (1): ACQCLI_04745 (LpxB) [XSZ64982.1]
GT20 (1): ACQCLI_10555 (OtsA) [XSZ66074.1]
GT28 (1): ACQCLI_02655 (MurG) [XSZ64580.1]
GT30 (1): ACQCLI_23790 (WaaA) [XSZ62928.1]
GT35 (1): ACQCLI_11265 [XSZ66206.1]
GT51 (3): ACQCLI_24200 [XSZ63008.1]; ACQCLI_28855 (MtgA) [XSZ63890.1]; ACQCLI_21730 (MrcB) [XSZ62546.1]
GT73 (1): ACQCLI_23870 [XSZ62944.1]
GT83 (1): ACQCLI_01995 (ArnT) [XSZ64459.1]
GT104 (1): ACQCLI_15610 (EarP) [XSZ61404.1]
GT119 (2): ACQCLI_02650 (FtsW) [XSZ64579.1]; ACQCLI_00615 (RodA) [XSZ66868.1]
GT121 (1): ACQCLI_23855 [XSZ62941.1]
GTnc (4): ACQCLI_24790 [XSZ63119.1]; ACQCLI_05615 (NrfB) [XSZ65146.1]; ACQCLI_23865 [XSZ62943.1]; ACQCLI_24795 [XSZ63120.1]
PL5 (1): ACQCLI_20495 [XSZ67007.1]
PL7 (3): ACQCLI_06025 [XSZ65223.1]; ACQCLI_07060 [XSZ65413.1]; ACQCLI_13895 [XSZ66701.1]
CE4 (1): ACQCLI_15260 (PuuE) [XSZ61343.1]
CE9 (1): ACQCLI_19655 (NagA) [XSZ62161.1]
CE11 (1): ACQCLI_02685 (LpxC) [XSZ64586.1]
CBM48+GH13 (3): ACQCLI_11140 (TreZ) [XSZ66182.1]; ACQCLI_11160 (GlgX) [XSZ66186.1]; ACQCLI_11190 (GlgB) [XSZ66192.1]
CBM50 (4): ACQCLI_04840 [XSZ65000.1]; ACQCLI_27050 [XSZ63544.1]; ACQCLI_28715 (LysM) [XSZ63862.1]; ACQCLI_23600 (AmiB) [XSZ62891.1]

The entry described above is Pseudomonas nitroreducens TX1.